Protoheme biosynthesis in Dankookia rubra

Class: Porphyrin-containing compound metabolism. Proteins placed by automatic annotation (unreviewed entries).

Sub-pathway: protoheme from protoporphyrin-IX
Step 1 of 1: protoporphyrin ferrochelatase (EC 4.98.1.1); coproporphyrin ferrochelatase (EC 4.99.1.9). Genes: hemH (E2C06_15990, A0A4R5QGL2)
  heme b + 2 H(+) = protoporphyrin IX + Fe(2+) [RHEA:22584]
  Fe-coproporphyrin III + 2 H(+) = coproporphyrin III + Fe(2+) [RHEA:49572]
